AGORA2 Anaerostipes caccae ERR171259: genome-scale metabolic model of Anaerostipes caccae ERR171259 (version 2.01)
AGORA2 reconstructs the metabolism of human-associated microbes: drafts from KBase/ModelSEED refined with the DEMETER pipeline (Heinken et al. 2023, PMID 36658342).

The model has 1111 reactions, 1015 metabolites and 937 genes. Metabolites by compartment: cytosol 903, extracellular space 112.

Subsystems (reactions, genes):
- Glycerophospholipid metabolism: 156, 28
- Exchange/demand reaction: 124, 115
- Transport, extracellular: 119, 200
- Fatty acid synthesis: 95, 13
- Nucleotide interconversion: 47, 37
- Cell wall biosynthesis: 38, 24
- Glycolysis/gluconeogenesis: 33, 57
- Valine, leucine, and isoleucine metabolism: 25, 26
- Vitamin B12 metabolism: 25, 12
- Folate metabolism: 22, 16
- Pyruvate metabolism: 18, 44
- Peptide metabolism: 18, 3
- NAD metabolism: 17, 12
- Pyrimidine catabolism: 17, 11
- Pentose phosphate pathway: 16, 56
- Arginine and proline metabolism: 14, 19
- Terpenoid backbone biosynthesis: 14, 8
- Butanoate metabolism: 13, 14
- Ubiquinone and other terpenoid-quinone biosynthesis: 13, 0
- Aminosugar metabolism: 12, 11
- Methionine and cysteine metabolism: 12, 13
- Pyrimidine synthesis: 12, 18
- Purine catabolism: 11, 12
- Purine synthesis: 11, 10
- Starch and sucrose metabolism: 11, 8
- Glycine, serine, alanine, and threonine metabolism: 11, 22
- Histidine metabolism: 11, 11
- Glyoxylate and dicarboxylate metabolism: 11, 11
- CoA synthesis: 10, 10
- Vitamin B2 metabolism: 10, 10
- Phenylalanine metabolism: 10, 15
- Fructose and mannose metabolism: 10, 37
- Tryptophan metabolism: 9, 9
- Plant polysaccharide degradation: 9, 3
- Fatty acid oxidation: 8, 4
- Thiamine metabolism: 8, 11
- Inositol phosphate metabolism: 7, 15
- Vitamin B6 metabolism: 7, 6
- Alanine and aspartate metabolism: 7, 10
- Galactose metabolism: 7, 15
- Glutamate metabolism: 6, 12
- Reactions with no subsystem: 6, 12
- Lysine metabolism: 5, 6
- Urea cycle: 5, 5
- Heme synthesis: 5, 6
- Citric acid cycle: 5, 6
- Pentose and glucuronate interconversions: 4, 8
- Beta-alanine metabolism: 4, 2
- Cholesterol metabolism: 4, 3
- Nucleotide salvage pathway: 3, 2
- Propanoate metabolism: 3, 6
- Tyrosine metabolism: 3, 7
- Unassigned: 3, 3
- Benzoate degradation: 2, 3
- Glutathione metabolism: 2, 3
- Biotin metabolism: 2, 4
- Nucleotide sugar metabolism: 2, 2
- tRNA Charging: 2, 2
- Biosynthesis of siderophore group nonribosomal peptides: 2, 2
- Naphthalene degradation: 2, 4
- ROS detoxification: 2, 4
- Carbon fixation pathways in prokaryotes: 1, 1
- Methane metabolism: 1, 5
- Phosphonate and phosphinate metabolism: 1, 1
- Tetrahydrobiopterin metabolism: 1, 1
- Miscellaneous: 1, 1
- Squalene and cholesterol synthesis: 1, 1
- Aminophosphonate metabolism: 1, 1
- Oxidative phosphorylation: 1, 1
- Selenoamino acid metabolism: 1, 1
- Lipopolysaccharide biosynthesis: 1, 1
- Sulfur metabolism: 1, 1